MapMan bin: RNA processing > organelle machinery > pre-RNA splicing > plastidial RNA splicing > splicing factor (cPTH )
Species: Zea mays
Database: MapMan bin assignment (MapMan store resource 537)
Identifier: 16.6.1.1.13
Parent bin: RNA processing > organelle machinery > pre-RNA splicing > plastidial RNA splicing

Genes assigned to this bin (2):
- LOC100281887 (peptidyl-tRNA hydrolase)
- LOC103630687 (peptidyl-tRNA hydrolase, mitochondrial)
